Organism: Ruania alba. Proteins placed by automatic annotation (unreviewed entries).

Sub-pathway: dUMP from dCTP
Step 1 of 1: dCTP deaminase (dUMP-forming) (EC 3.5.4.30). Genes: dcd (SAMN04488554_2393, A0A1H5KSU5)
  dCTP + 2 H2O = dUMP + NH4(+) + diphosphate [RHEA:19205]

Sub-pathway: dUMP from dCTP (dUTP route)
Step 2 of 2: dUTP diphosphatase (EC 3.6.1.23). Genes: dut (SAMN04488554_1363, A0A1H5FJU2)
  dUTP + H2O = dUMP + diphosphate + H(+) [RHEA:10248]

Pathway: dUMP biosynthesis (pyrimidine metabolism) in Ruania alba.
